Pyrimidine metabolism in Aquimarina agarilytica ZC1
Subsystem of EMBL GEMs Aquimarina agarilytica ZC1, a genome-scale metabolic model of Aquimarina agarilytica ZC1. It holds 3 reactions and 2 genes.
The model file names no subsystems; reactions are grouped by the subsystem or pathway that their identifiers have in BiGG, VMH, KEGG or MetaCyc, so a group may be only a fragment of its pathway.

1. DCMP deaminase (DCMPDA), EC 3.5.4.12
   DCMP + H+ + H2O <=> DUMP + Ammonium  (cytosol)
   Genes: WP_010182550.1

2. ITP:cytidine 5'-phosphotransferase (ITCY), EC 2.7.1.48
   Cytidine + ITP => CMP + H+ + IDP  (cytosol)
   Genes: WP_010178768.1

3. Uridine kinase (ITP:Uridine) (URIK3), EC 2.7.1.48
   ITP + Uridine => H+ + IDP + UMP  (cytosol)
   Genes: WP_010178768.1

Genes: WP_010182550.1, WP_010178768.1